4 hydroxyphenylacetate catabolism in Vibrio natriegens NBRC 15636 = ATCC 14048 = DSM 759
Subsystem of modelc (27410/27410-2020-group-project-group-7_vibrio-natriegens), a genome-scale metabolic model of Vibrio natriegens NBRC 15636 = ATCC 14048 = DSM 759. It holds 4 reactions and 2 genes.
The model file names no subsystems; reactions are grouped by the subsystem or pathway that their identifiers have in BiGG, VMH, KEGG or MetaCyc, so a group may be only a fragment of its pathway.

reaction | equation | compartment | EC | gene rule | PMID
4 hydroxyphenylacetate 3 monooxygenase FADH2 | FADH2 + O2 + 4-Hydroxyphenylacetate => FAD + H2O + 3-4-Dihydroxyphenylacetate | cytosol | 1.14.14.9 | WP_020335114.1 | -
3 4 dihydroxyphenylacetate 2 3 dioxygenase | O2 + 3-4-Dihydroxyphenylacetate => H+ + 2-Hydroxy-5-carboxymethylmuconate-Semialdehyde | cytosol | 1.13.11.15 | - | -
4 hydroxyphenylacetate 3 monooxygenase nadh | H+ + NADH + O2 + 4-Hydroxyphenylacetate => H2O + NAD+ + 3-4-Dihydroxyphenylacetate | cytosol | 1.14.14.9 | WP_020335114.1 | -
5 carboxy 2 oxohept 3 enedioate decarboxylation | H+ + 5-Carboxy-2-oxohept-3-enedioate => CO2 + 2-Hydroxyhepta-2-4-dienedioate | cytosol | - | WP_020335309.1 | -

Genes: WP_020335114.1, WP_020335309.1